Organism: Solanum lycopersicum
Source: MapMan bin assignment (PLAZA 5.0)

Genes assigned to this bin (1):
- Solyc11g008150.3

MapMan bin: Chromatin organisation > DNA methylation > RNA-directed DNA methylation (RdDM) pathway > RNA polymerase-V auxiliary factor (KTF1/SPT5L)
Identifier: 12.5.1.5
Parent bin: Chromatin organisation > DNA methylation > RNA-directed DNA methylation (RdDM) pathway
